# Protein biosynthesis > ribosome biogenesis > small ribosomal subunit (SSU) > SSU proteome > component RPS3

Organism: Prasinoderma coloniale
Source: MapMan bin assignment (PLAZA 5.0)

Genes assigned to this bin (1):
- PRCOL_00005678

Identifier: 17.1.3.1.3
Parent bin: Protein biosynthesis > ribosome biogenesis > small ribosomal subunit (SSU) > SSU proteome
